Carbohydrate metabolism > starch metabolism > degradation > maltose metabolism > cytosolic glucanotransferase (DPE2)
Spirodela polyrhiza, MapMan bin assignment (MapMan store resource 545)

Identifier: 3.2.3.5.1
Parent bin: Carbohydrate metabolism > starch metabolism > degradation > maltose metabolism

Genes assigned to this bin (1):
- spipo3g0065100
